Organism: Thermosulfidibacter takaii ABI70S6, genome GCF_001547735.1 (Aquificota); 5 of 9 orthologous groups of one pathway present.

- FolE2, GTP cyclohydrolase II (COG1469; EC 3.5.4.16): AXH83_RS07015 (WP_068550115.1, 258 aa)
- NIF3, GTP cyclohydrolase II (COG0327; EC 3.5.4.16): AXH83_RS09185 (WP_068550692.1, 258 aa)
- FolK, 7,8-dihydro-6-hydroxymethylpterin-pyrophosphokinase (COG0801; EC 2.7.6.3): AXH83_RS09385 (WP_068550728.1, 167 aa)
- FolP, Dihydropteroate synthase (COG0294; EC 2.5.1.15): AXH83_RS07105 (WP_083498629.1, 283 aa)
- FolC, Folylpolyglutamate synthase/Dihydrofolate synthase (COG0285; EC 6.3.2.12;EC 6.3.2.17): AXH83_RS02975 (WP_068549306.1, 406 aa)
Not found in this genome: FolE (COG0302), PhoA (COG1785), FolB (COG1539), FolA (COG0262)

Pathway or system: Folate biosynthesis.
